Organism: Chlamydomonas reinhardtii
Source: PlantRegMap
Method: promoter scan with the factor's binding motif, no further support

Genes with the motif in their promoter (148):
Cre01.g003700, Cre01.g005250, Cre01.g006402, Cre01.g019250, Cre01.g025100, Cre01.g035400, Cre01.g039500, Cre01.g054200, Cre02.g094050, Cre02.g095109, Cre02.g095110, Cre02.g095300, Cre02.g098200, Cre02.g098250, Cre02.g106000, Cre02.g109100, Cre02.g118350, Cre02.g119000, Cre02.g119050, Cre02.g142750, Cre02.g145902, Cre03.g148500, Cre03.g152800, Cre03.g163150, Cre03.g181550,
Cre03.g202673, Cre03.g207601, Cre04.g213950, Cre04.g224100, Cre04.g224300, Cre05.g237700, Cre05.g237750, Cre05.g244200, Cre05.g245351, Cre06.g250000, Cre06.g251850, Cre06.g269650, Cre06.g273500, Cre06.g273550, Cre06.g280475, Cre06.g290200, Cre06.g290850, Cre06.g297500, Cre06.g298200, Cre06.g305550, Cre06.g306950, Cre06.g307850, Cre06.g307900, Cre06.g308700, Cre06.g308750,
Cre06.g310700, Cre06.g311400, Cre07.g325719, Cre07.g325727, Cre07.g325728, Cre07.g327450, Cre07.g334851, Cre07.g336200, Cre07.g350451, Cre07.g354000, Cre07.g357500, Cre08.g358573, Cre08.g373300, Cre08.g377100, Cre08.g377150, Cre08.g377450, Cre09.g386747, Cre09.g387500, Cre09.g389550, Cre09.g389600, Cre09.g390000, Cre09.g390050, Cre09.g392105, Cre09.g392106, Cre09.g394213,
Cre09.g394251, Cre09.g400450, Cre09.g403350, Cre09.g407600, Cre09.g408626, Cre09.g408650, Cre09.g411633, Cre10.g426500, Cre10.g437000, Cre10.g437950, Cre10.g438000, Cre10.g445443, Cre10.g446100, Cre10.g446150, Cre11.g467650, Cre11.g467681, Cre11.g467694, Cre11.g467772, Cre11.g467900, Cre11.g481375, Cre11.g483100, Cre12.g487101, Cre12.g491450, Cre12.g491500, Cre12.g492850,
Cre12.g492900, Cre12.g493550, Cre12.g514000, Cre12.g528800, Cre12.g534980, Cre12.g538801, Cre12.g542150, Cre12.g542200, Cre12.g543900, Cre12.g552827, Cre12.g553253, Cre13.g572950, Cre13.g575300, Cre13.g575333, Cre13.g589550, Cre14.g610647, Cre14.g610663, Cre14.g613100, Cre14.g618700, Cre14.g618750, Cre14.g621050, Cre14.g626250, Cre14.g631050, Cre14.g632759, Cre14.g632767,
Cre15.g639504, Cre15.g640250, Cre15.g640502, Cre15.g640550, Cre15.g641000, Cre16.g650400, Cre16.g662550, Cre16.g676309, Cre16.g686550, Cre16.g686600, Cre16.g694300, Cre17.g696750, Cre17.g709750, Cre17.g721250, Cre17.g721300, Cre17.g737400, Cre17.g738000, Cre17.g739600, Cre17.g742800, Cre17.g744497, Cre17.g747147, Cre17.g747197, Cre36.g759547

Regulon: Cre12.g514400 targets
